Photosynthesis > calvin cycle > ribulose-1,5-bisphosphat carboxylase/oxygenase (RuBisCo) activity > RuBisCo assembly > assembly factor (RbcX)
Gossypium hirsutum, MapMan bin assignment (PLAZA 5.0)

Identifier: 1.2.1.2.4
Parent bin: Photosynthesis > calvin cycle > ribulose-1,5-bisphosphat carboxylase/oxygenase (RuBisCo) activity > RuBisCo assembly

Genes assigned to this bin (7):
- Gohir.A05G069400
- Gohir.A06G150600
- Gohir.A09G114300
- Gohir.A10G011300
- Gohir.D05G072300
- Gohir.D06G156800
- Gohir.D09G111000
